# Lipid metabolism > galactolipid and sulfolipid biosynthesis > UDP-sulfoquinovose:DAG sulfoquinovosyltransferase (SQD2)

Organism: Lotus japonicus
Source: MapMan bin assignment (MapMan store resource 543)

Genes assigned to this bin (2):
- lotjagi1g1v0438300
- lotjagi3g1v0211000

Identifier: 5.3.7
Parent bin: Lipid metabolism > galactolipid and sulfolipid biosynthesis
